Organism: Stieleria maiorica. Proteins placed by automatic annotation (unreviewed entries).

Other members. Genes: efp (Mal15_20930, A0A5B9MCT0)

Pathway: polypeptide chain elongation (protein biosynthesis) in Stieleria maiorica.
